Pathway: HIF-1 signaling pathway - Sorex fumeus (smoky shrew)
KEGG pathway sfum04066
Organism: Sorex fumeus (smoky shrew) (Eukaryotes > Animals > Mammals > Eulipotyphla)
Derived from the reference map by orthology, which does not show that the pathway is active here.
Class: Environmental Information Processing > Signal transduction

## Interactions and regulation (reference wiring, genes placed by orthology)
- Key: -> activation, -| inhibition, => induced expression, =| repressed expression, --- binding, -+- dissociation, ..> indirect effect, -/- lost interaction, ... state change.
- IL6 -> IL6R
- IL6R -> STAT3 (indirect effect)
- STAT3 => HIF1A
- IFNG -> IFNGR1/IFNGR2
- IFNGR1/IFNGR2 -> RELA/NFKB1 (indirect effect)
- RELA/NFKB1 => HIF1A
- INS/EGF/IGF1 -> INSR group (INSR, EGFR, IGF1R, ERBB2)
- INSR group -> MAP2K1/MAP2K2; PIK3CA group (PIK3CA, PIK3CD, PIK3CB, PIK3R1, PIK3R2, PIK3R3) (indirect effect)
- MAP2K1/MAP2K2 -> MAPK1/MAPK3
- MAPK1/MAPK3 -> MKNK1
- MAPK1/MAPK3 -| EIF4EBP1
- MKNK1 -> EIF4E1B/EIF4E/EIF4E2
- EIF4EBP1 -| EIF4E1B/EIF4E/EIF4E2
- PIK3CA group -> AKT3/AKT1/AKT2
- AKT3/AKT1/AKT2 -> MTOR (indirect effect)
- MTOR -> RPS6KB1/RPS6KB2
- MTOR -| EIF4EBP1
- RPS6KB1/RPS6KB2 -> RPS6
- Lipopolysaccharide -> TLR4
- TLR4 -> RELA/NFKB1 (indirect effect)
- the complex of VHL + RBX1 + 130026909 [ELOB] + ELOC/130029847 [ELOC] -| HIF1A (ubiquitination)
- Nitric oxide -| EGLN1/EGLN3/EGLN2
- EGLN1/EGLN3/EGLN2 -> HIF1A
- Oxygen -> EGLN1/EGLN3/EGLN2
- Fe2+ -> EGLN1/EGLN3/EGLN2
- the complex of ARNT + CREBBP/EP300 + HIF1A => TIMP1; LTBR; EPO; 130030153 [TF]/130030647 [TF]; TFRC; VEGFA; FLT1; EGF; SERPINE1; ANGPT1 group (ANGPT1, ANGPT2, ANGPT4, 130030309 [ANGPT4]); TEK; EDN1; NOS2; NOS3; HMOX1; 130020341 [NPPA]; SLC2A1; PDK1; HK3 group (HK3, HK1, HKDC1, HK2); PFKP/PFKL/130027166 [pfkA]; GAPDH/130043157 [GAPDH]; ALDOB/ALDOC/ALDOA; PGK1/130038818 [PGK]/130038837 [PGK]; PFKFB3; LDHB group (LDHB, 130034421 [LDH], 130041103 [LDH], 130043062 [LDH]); BCL2; CDKN1A/CDKN1B; ENO2/ENO3/ENO1
- Ascorbate -> EGLN1/EGLN3/EGLN2
- 2-Oxoglutarate -> EGLN1/EGLN3/EGLN2
- CYBB -> Superoxide
- Superoxide -> PLCG1/PLCG2
- PLCG1/PLCG2 -> Diacylglycerol; D-myo-Inositol 1,4,5-trisphosphate
- Diacylglycerol -> PRKCA/PRKCB/PRKCG
- PRKCA/PRKCB/PRKCG -> MTOR
- PRKCA/PRKCB/PRKCG -| EGLN1/EGLN3/EGLN2
- Calcium cation -> CAMK2B group (CAMK2B, CAMK2G, CAMK2D, CAMK2A)
- CAMK2B group -> CREBBP/EP300
- PDK1 -| PDHA1/PDHB/130026641 [PDHA] (phosphorylation)

## Genes
- 130034421: L-lactate dehydrogenase A-like 6A isoform X1 [K00016; EC 1.1.1.27]
- 130041103: L-lactate dehydrogenase C chain-like [K00016; EC 1.1.1.27]
- LDHB (130042402): (RefSeq) L-lactate dehydrogenase B chain [K00016; EC 1.1.1.27]
- 130043062: L-lactate dehydrogenase A chain [K00016; EC 1.1.1.27]
- GAPDH (130016184): (RefSeq) glyceraldehyde-3-phosphate dehydrogenase [K00134; EC 1.2.1.12]
- 130043157: glyceraldehyde-3-phosphate dehydrogenase-like [K00134; EC 1.2.1.12]
- 130026641: pyruvate dehydrogenase E1 component subunit alpha, somatic form, mitochondrial-like [K00161; EC 1.2.4.1]
- PDHA1 (130039372): (RefSeq) pyruvate dehydrogenase E1 component subunit alpha, somatic form, mitochondrial [K00161; EC 1.2.4.1]
- PDHB (130037407): (RefSeq) pyruvate dehydrogenase E1 component subunit beta, mitochondrial [K00162; EC 1.2.4.1]
- HMOX1 (130044871): (RefSeq) heme oxygenase 1 [K00510; EC 1.14.14.18]
- HK3 (130022296): (RefSeq) hexokinase-3 [K00844; EC 2.7.1.1]
- HK1 (130022656): (RefSeq) hexokinase-1 [K00844; EC 2.7.1.1]
- HKDC1 (130022700): (RefSeq) hexokinase HKDC1 [K00844; EC 2.7.1.1]
- HK2 (130024121): (RefSeq) hexokinase-2 [K00844; EC 2.7.1.1]
- PFKP (130023945): (RefSeq) ATP-dependent 6-phosphofructokinase, platelet type [K00850; EC 2.7.1.11]
- 130027166: ATP-dependent 6-phosphofructokinase, muscle type [K00850; EC 2.7.1.11]
- PFKL (130028527): (RefSeq) ATP-dependent 6-phosphofructokinase, liver type [K00850; EC 2.7.1.11]
- PIK3CA (130020125): (RefSeq) phosphatidylinositol 4,5-bisphosphate 3-kinase catalytic subunit alpha isoform [K00922; EC 2.7.1.153]
- PIK3CD (130020360): (RefSeq) phosphatidylinositol 4,5-bisphosphate 3-kinase catalytic subunit delta isoform isoform X1 [K00922; EC 2.7.1.153]
- PIK3CB (130030750): (RefSeq) phosphatidylinositol 4,5-bisphosphate 3-kinase catalytic subunit beta isoform [K00922; EC 2.7.1.153]
- PGK1 (130032555): (RefSeq) phosphoglycerate kinase 1 [K00927; EC 2.7.2.3]
- 130038818: phosphoglycerate kinase 2-like [K00927; EC 2.7.2.3]
- 130038837: phosphoglycerate kinase 2-like [K00927; EC 2.7.2.3]
- PFKFB3 (130023958): (RefSeq) 6-phosphofructo-2-kinase\/fructose-2, 6-bisphosphatase 3 isoform X1 [K01103; EC 2.7.1.105, 3.1.3.46]
- PLCG1 (130030466): (RefSeq) 1-phosphatidylinositol 4,5-bisphosphate phosphodiesterase gamma-1 isoform X1 [K01116; EC 3.1.4.11]
- ALDOB (130026485): (RefSeq) fructose-bisphosphate aldolase B [K01623; EC 4.1.2.13]
- ALDOC (130035438): (RefSeq) fructose-bisphosphate aldolase C [K01623; EC 4.1.2.13]
- ALDOA (130045985): (RefSeq) fructose-bisphosphate aldolase A [K01623; EC 4.1.2.13]
- ENO2 (130016160): (RefSeq) gamma-enolase [K01689; EC 4.2.1.11]
- ENO3 (130024303): (RefSeq) beta-enolase isoform X1 [K01689; EC 4.2.1.11]
- ENO1 (130033468): (RefSeq) alpha-enolase [K01689; EC 4.2.1.11]
- BCL2 (130016316): apoptosis regulator Bcl-2 [K02161]
- NFKB1 (130023569): nuclear factor NF-kappa-B p105 subunit [K02580]
- PIK3R1 (130021713): (RefSeq) phosphatidylinositol 3-kinase regulatory subunit alpha isoform X1 [K02649]
- PIK3R2 (130028969): (RefSeq) phosphatidylinositol 3-kinase regulatory subunit beta [K02649]
- PIK3R3 (130039072): (RefSeq) phosphatidylinositol 3-kinase regulatory subunit gamma [K02649]
- PRKCA (130035553): (RefSeq) protein kinase C alpha type [K02677; EC 2.7.11.13]
- RPS6 (130026398): small subunit ribosomal protein S6e [K02991]
- LTBR (130016175): lymphotoxin beta receptor TNFR superfamily member 3 [K03159]
- EIF4E1B (130022297): translation initiation factor 4E [K03259]
- EIF4E (130023804): translation initiation factor 4E [K03259]
- EIF4E2 (130029860): translation initiation factor 4E [K03259]
- RBX1 (130044857): (RefSeq) E3 ubiquitin-protein ligase RBX1 [K03868; EC 2.3.2.32]
- CUL2 (130042544): cullin 2 [K03870]
- VHL (130037436): von Hippel-Lindau disease tumor supressor [K03871]
- 130029847: elongin-C-like [K03872]
- ELOC (130042401): elongin-C [K03872]
- 130026909: elongin-B-like [K03873]
- SERPINE1 (130017524): plasminogen activator inhibitor 1 [K03982]
- EGF (130025976): epidermal growth factor [K04357]
- EGFR (130045209): (RefSeq) epidermal growth factor receptor isoform X1 [K04361; EC 2.7.10.1]
- MAP2K1 (130035238): dual specificity mitogen-activated protein kinase kinase 1 isoform X1 [K04368; EC 2.7.12.2]
- MAP2K2 (130028914): (RefSeq) dual specificity mitogen-activated protein kinase kinase 2 [K04369; EC 2.7.12.2]
- MAPK1 (130029757): mitogen-activated protein kinase 1 [K04371; EC 2.7.11.24]
- MAPK3 (130045948): mitogen-activated protein kinase 3 isoform X1 [K04371; EC 2.7.11.24]
- MKNK1 (130030970): (RefSeq) MAP kinase-interacting serine\/threonine-protein kinase 1 isoform X1 [K04372; EC 2.7.11.1]
- AKT3 (130016552): (RefSeq) RAC-gamma serine\/threonine-protein kinase isoform X1 [K04456; EC 2.7.11.1]
- AKT1 (130023234): (RefSeq) RAC-alpha serine\/threonine-protein kinase [K04456; EC 2.7.11.1]
- AKT2 (130043398): (RefSeq) RAC-beta serine\/threonine-protein kinase [K04456; EC 2.7.11.1]
- CREBBP (130042782): (RefSeq) CREB-binding protein isoform X1 [K04498; EC 2.3.1.48]
- EP300 (130044883): (RefSeq) histone acetyltransferase p300 [K04498; EC 2.3.1.48]
- CAMK2B (130022684): (RefSeq) calcium\/calmodulin-dependent protein kinase type II subunit beta isoform X1 [K04515; EC 2.7.11.17]
- CAMK2G (130022697): (RefSeq) calcium\/calmodulin-dependent protein kinase type II subunit gamma isoform X1 [K04515; EC 2.7.11.17]
- CAMK2D (130025960): (RefSeq) calcium\/calmodulin-dependent protein kinase type II subunit delta isoform X1 [K04515; EC 2.7.11.17]
- CAMK2A (130032947): (RefSeq) calcium\/calmodulin-dependent protein kinase type II subunit alpha isoform X1 [K04515; EC 2.7.11.17]
- INS (130039917): insulin [K04526]
- INSR (130022035): (RefSeq) LOW QUALITY PROTEIN: insulin receptor [K04527; EC 2.7.10.1]
- IFNG (130038886): interferon gamma [K04687]
- RPS6KB1 (130035110): (RefSeq) ribosomal protein S6 kinase beta-1 isoform X1 [K04688; EC 2.7.11.1]
- RPS6KB2 (130040054): (RefSeq) ribosomal protein S6 kinase beta-2 isoform X1 [K04688; EC 2.7.11.1]
- STAT3 (130035353): signal transducer and activator of transcription 3 [K04692]
- RELA (130040016): transcription factor p65 [K04735]
- IL6R (130032084): interleukin 6 receptor [K05055]
- ERBB2 (130035985): (RefSeq) receptor tyrosine-protein kinase erbB-2 [K05083; EC 2.7.10.1]
- IGF1R (130033143): (RefSeq) insulin-like growth factor 1 receptor [K05087; EC 2.7.10.1]
- FLT1 (130017860): (RefSeq) LOW QUALITY PROTEIN: vascular endothelial growth factor receptor 1 [K05096; EC 2.7.10.1]
- TEK (130026332): (RefSeq) angiopoietin-1 receptor isoform X1 [K05121; EC 2.7.10.1]
- IFNGR1 (130034591): interferon gamma receptor 1 [K05132]
- IFNGR2 (130018609): interferon gamma receptor 2 [K05133]
- IL6 (130027422): interleukin 6 [K05405]
- EPO (130036463): erythropoietin [K05437]
- VEGFA (130034401): vascular endothelial growth factor A [K05448]
- IGF1 (130026854): insulin-like growth factor 1 [K05459]
- ANGPT1 (130019248): angiopoietin 1 [K05465]
- ANGPT2 (130023493): angiopoietin 2 [K05466]
- ANGPT4 (130017149): angiopoietin 4 [K05467]
- 130030309: angiopoietin 4 [K05467]
- PLCG2 (130043787): (RefSeq) LOW QUALITY PROTEIN: 1-phosphatidylinositol 4,5-bisphosphate phosphodiesterase gamma-2 [K05859; EC 3.1.4.11]
- TFRC (130035419): transferrin receptor [K06503]
- CDKN1B (130026343): cyclin-dependent kinase inhibitor 1B [K06624]
- CDKN1A (130044692): cyclin-dependent kinase inhibitor 1A [K06625]
- MTOR (130020247): (RefSeq) serine/threonine-protein kinase mTOR [K07203; EC 2.7.11.1]
- EIF4EBP1 (130026176): eukaryotic translation initiation factor 4E binding protein 1 [K07205]
- SLC2A1 (130031367): MFS transporter, SP family, solute carrier family 2 (facilitated glucose transporter), member 1 [K07299]
- HIF1A (130041149): hypoxia-inducible factor 1 alpha [K08268]
- EPAS1 (130024105): (RefSeq) endothelial PAS domain-containing protein 1 [K09095]
- ARNT (130036792): aryl hydrocarbon receptor nuclear translocator [K09097]
- EGLN1 (130022940): (RefSeq) egl nine homolog 1 isoform X1 [K09592; EC 1.14.11.29]
- EGLN3 (130041493): (RefSeq) prolyl hydroxylase EGLN3 [K09592; EC 1.14.11.29]
- EGLN2 (130044282): (RefSeq) prolyl hydroxylase EGLN2 [K09592; EC 1.14.11.29]
- TLR4 (130045790): (RefSeq) toll-like receptor 4 [K10160]
- PDK1 (130019717): (RefSeq) pyruvate dehydrogenase (acetyl-transferring) kinase isozyme 1, mitochondrial [K12077; EC 2.7.11.2]
- 130020341: natriuretic peptide A [K12334]
- NOS2 (130035025): (RefSeq) nitric oxide synthase, inducible [K13241; EC 1.14.13.39]
- NOS3 (130042645): (RefSeq) nitric oxide synthase 3 [K13242; EC 1.14.13.39]
- 130030153: serotransferrin-like [K14736]
- 130030647: inhibitor of carbonic anhydrase-like [K14736]
- EDN1 (130040370): endothelin-1 [K16366]
- TIMP1 (130036770): metalloproteinase inhibitor 1 [K16451]
- PRKCB (130045897): (RefSeq) protein kinase C beta type isoform X1 [K19662; EC 2.7.11.13]
- PRKCG (130043464): (RefSeq) protein kinase C gamma type [K19663; EC 2.7.11.13]
- CYBB (130039330): cytochrome b-245 heavy chain [K21421; EC 1.-.-.-]
